Thiamine diphosphate biosynthesis in Alloalcanivorax dieselolei B5

Class: Cofactor biosynthesis. Proteins placed by automatic annotation (unreviewed entries).

Sub-pathway: thiamine phosphate from 4-amino-2-methyl-5-diphosphomethylpyrimidine and 4-methyl-5-(2-phosphoethyl)-thiazole
Step 1 of 1: thiamine phosphate synthase (EC 2.5.1.3). Genes: thiE (B5T_03827, K0CEQ9)
  2-[(2R,5Z)-2-carboxy-4-methylthiazol-5(2H)-ylidene]ethyl phosphate + 4-amino-2-methyl-5-(diphosphooxymethyl)pyrimidine + 2 H(+) = thiamine phosphate + CO2 + diphosphate [RHEA:47844]
  4-methyl-5-(2-phosphooxyethyl)-thiazole + 4-amino-2-methyl-5-(diphosphooxymethyl)pyrimidine + H(+) = thiamine phosphate + diphosphate [RHEA:22328]
  2-(2-carboxy-4-methylthiazol-5-yl)ethyl phosphate + 4-amino-2-methyl-5-(diphosphooxymethyl)pyrimidine + 2 H(+) = thiamine phosphate + CO2 + diphosphate [RHEA:47848]

Sub-pathway: thiamine diphosphate from thiamine phosphate
Step 1 of 1: thiamine-phosphate kinase (EC 2.7.4.16). Genes: thiL (B5T_00864, K0C995)
  thiamine phosphate + ATP = thiamine diphosphate + ADP [RHEA:15913]

Not placed at a step:
Member: phosphomethylpyrimidine synthase (EC 4.1.99.17). Genes: thiC (B5T_00662, K0CB70)
  5-amino-1-(5-phospho-beta-D-ribosyl)imidazole + S-adenosyl-L-methionine = 4-amino-2-methyl-5-(phosphooxymethyl)pyrimidine + CO + 5'-deoxyadenosine + formate + L-methionine + 3 H(+) [RHEA:24840]
Member: thiazole synthase (EC 2.8.1.10). Genes: thiG (B5T_00228, K0C7N4)
  [ThiS sulfur-carrier protein]-C-terminal-Gly-aminoethanethioate + 2-iminoacetate + 1-deoxy-D-xylulose 5-phosphate = [ThiS sulfur-carrier protein]-C-terminal Gly-Gly + 2-[(2R,5Z)-2-carboxy-4-methylthiazol-5(2H)-ylidene]ethyl phosphate + 2 H2O + H(+) [RHEA:26297]
Other members. Genes: thiD (B5T_03826, K0CHJ0)
